One subsystem of EMBL GEMs endosymbiont of Ridgeia piscesae, a genome-scale metabolic model of endosymbiont of Ridgeia piscesae: 56 reactions and 20 genes.
The model file names no subsystems; reactions are grouped by the subsystem or pathway that their identifiers have in BiGG, VMH, KEGG or MetaCyc, so a group may be only a fragment of its pathway.

1. Acyl-CoA dehydrogenase (butanoyl-CoA), EC 1.3.99.3
   Butanoyl-CoA + FAD ⇌ Crotonoyl-CoA + FADH2  (cytosol)
   Genes: WP_082626856.1

2. 3-hydroxyacyl-CoA dehydratase (3-hydroxybutanoyl-CoA), EC 4.2.1.55
   (S)-3-Hydroxybutanoyl-CoA ⇌ Crotonoyl-CoA + H2O  (cytosol)
   Genes: WP_057956026.1 or WP_057956512.1

3. Acyl-CoA dehydrogenase (hexanoyl-CoA), EC 1.3.99.3
   FAD + Hexanoyl-CoA (n-C6:0CoA) ⇌ FADH2 + Trans-Hex-2-enoyl-CoA  (cytosol)
   Genes: WP_082626856.1

4. 3-hydroxyacyl-CoA dehydratase (3-hydroxyhexanoyl-CoA), EC 4.2.1.74
   (S)-3-Hydroxyhexanoyl-CoA ⇌ H2O + Trans-Hex-2-enoyl-CoA  (cytosol)
   Genes: WP_057956026.1 or WP_057956512.1

5. Acyl-CoA dehydrogenase (octanoyl-CoA), EC 1.3.99.3
   FAD + Octanoyl-CoA (n-C8:0CoA) ⇌ FADH2 + Trans-Oct-2-enoyl-CoA  (cytosol)
   Genes: WP_082626856.1

6. 3-hydroxyacyl-CoA dehydratase (3-hydroxyoctanoyl-CoA), EC 4.2.1.74
   (S)-3-Hydroxyoctanoyl-CoA ⇌ H2O + Trans-Oct-2-enoyl-CoA  (cytosol)
   Genes: WP_057956026.1 or WP_057956512.1

7. Acyl-CoA dehydrogenase (dodecanoyl-CoA), EC 1.3.99.3
   Dodecanoyl-CoA (n-C12:0CoA) + FAD → Trans-Dodec-2-enoyl-CoA + FADH2  (cytosol)
   Genes: WP_082626856.1

8. 3-hydroxyacyl-CoA dehydratase (3-hydroxydodecanoyl-CoA), EC 4.2.1.74
   (S)-3-Hydroxydodecanoyl-CoA ⇌ Trans-Dodec-2-enoyl-CoA + H2O  (cytosol)
   Genes: WP_057956026.1 or WP_057956512.1

9. Acyl-CoA dehydrogenase (tetradecanoyl-CoA), EC 1.3.99.3
   FAD + Tetradecanoyl-CoA (n-C14:0CoA) ⇌ FADH2 + Trans-Tetradec-2-enoyl-CoA  (cytosol)
   Genes: WP_082626856.1

10. 3-cis-2-trans-enoyl-CoA isomerase, EC 5.3.3.8
   Tetradecenoyl-CoA (n-C14:1CoA) ⇌ Trans-Tetradec-2-enoyl-CoA  (cytosol)
   Genes: WP_057956026.1 or WP_057956512.1 or WP_082626794.1

11. 3-hydroxyacyl-CoA dehydratase (3-hydroxytetradecanoyl-CoA), EC 4.2.1.74
   (S)-3-Hydroxytetradecanoyl-CoA ⇌ H2O + Trans-Tetradec-2-enoyl-CoA  (cytosol)
   Genes: WP_057956026.1 or WP_057956512.1

12. Acyl-CoA dehydrogenase (octadecanoyl-CoA)
   FAD + Stearoyl-CoA (n-C18:0CoA) ⇌ FADH2 + Trans-Octadec-2-enoyl-CoA  (cytosol)
   Genes: WP_082626856.1

13. 3-cis-2-trans-enoyl-CoA isomerase, EC 5.3.3.8
   Octadecenoyl-CoA (n-C18:1CoA) ⇌ Trans-Octadec-2-enoyl-CoA  (cytosol)
   Genes: WP_057956026.1 or WP_057956512.1 or WP_082626794.1

14. 3-hydroxyacyl-CoA dehydratase (3-hydroxyoctadecanoyl-CoA), EC 4.2.1.134
   (S)-3-Hydroxyoctadecanoyl-CoA ⇌ H2O + Trans-Octadec-2-enoyl-CoA  (cytosol)
   Genes: WP_057956026.1 or WP_057956512.1

15. 3-cis-2-trans-enoyl-CoA isomerase, EC 5.3.3.8
   Hexadecenoyl-CoA (n-C16:1CoA) ⇌ Trans-Hexadec-2-enoyl-CoA  (cytosol)
   Genes: WP_057956026.1 or WP_057956512.1 or WP_082626794.1

16. Acyl-CoA dehydrogenase (hexadecanoyl-CoA), EC 1.3.99.3
   FAD + Palmitoyl-CoA (n-C16:0CoA) ⇌ FADH2 + Trans-Hexadec-2-enoyl-CoA  (cytosol)
   Genes: WP_082626856.1

17. 3-hydroxyacyl-CoA dehydratase (3-hydroxyhexadecanoyl-CoA), EC 4.2.1.74
   (S)-3-Hydroxyhexadecanoyl-CoA ⇌ H2O + Trans-Hexadec-2-enoyl-CoA  (cytosol)
   Genes: WP_057956026.1 or WP_057956512.1

18. Acetyl-CoA C-acetyltransferase, EC 2.3.1.9
   2 Acetyl-CoA ⇌ Acetoacetyl-CoA + CoA  (cytosol)
   Genes: WP_057956511.1

19. 3-hydroxyacyl-CoA dehydrogenase (acetoacetyl-CoA), EC 1.1.1.35
   Acetoacetyl-CoA + H+ + NADH ⇌ (S)-3-Hydroxybutanoyl-CoA + NAD+  (cytosol)
   Genes: WP_057956512.1

20. 3-hydroxyacyl-CoA dehydrogenase (acetoacetyl-CoA), EC 1.1.1.35
   (S)-3-Hydroxybutanoyl-CoA + NAD+ → Acetoacetyl-CoA + H+ + NADH  (cytosol)
   Genes: WP_057956512.1 or WP_082626794.1

21. 3-ketoacyl-CoA thiolase, EC 2.3.1.9
   Acetoacetyl-CoA + CoA → 2 Acetyl-CoA  (cytosol)
   Genes: WP_057956511.1

22. Acetyl-CoA C-acyltransferase (butanoyl-CoA) (r), EC 2.3.1.9
   Acetyl-CoA + Butanoyl-CoA ⇌ 3-Oxohexanoyl-CoA + CoA  (cytosol)
   Genes: WP_057956511.1

23. 3-hydroxyacyl-CoA dehydrogenase (3-oxohexanoyl-CoA), EC 1.1.1.35
   3-Oxohexanoyl-CoA + H+ + NADH ⇌ (S)-3-Hydroxyhexanoyl-CoA + NAD+  (cytosol)
   Genes: WP_057956512.1

24. 3-hydroxyacyl-CoA dehydrogenase (3-oxohexanoyl-CoA), EC 1.1.1.35
   (S)-3-Hydroxyhexanoyl-CoA + NAD+ → 3-Oxohexanoyl-CoA + H+ + NADH  (cytosol)
   Genes: WP_057956512.1 or WP_082626794.1

25. Acetyl-CoA C-acyltransferase (hexanoyl-CoA) (r), EC 2.3.1.9
   Acetyl-CoA + Hexanoyl-CoA (n-C6:0CoA) ⇌ 3-Oxooctanoyl-CoA + CoA  (cytosol)
   Genes: WP_057956511.1

26. 3-hydroxyacyl-CoA dehydrogenase (3-oxooctanoyl-CoA), EC 1.1.1.35
   3-Oxooctanoyl-CoA + H+ + NADH ⇌ (S)-3-Hydroxyoctanoyl-CoA + NAD+  (cytosol)
   Genes: WP_057956512.1

27. 3-hydroxyacyl-CoA dehydrogenase (3-oxooctanoyl-CoA), EC 1.1.1.35
   (S)-3-Hydroxyoctanoyl-CoA + NAD+ → 3-Oxooctanoyl-CoA + H+ + NADH  (cytosol)
   Genes: WP_057956512.1 or WP_082626794.1

28. Acetyl-CoA C-acyltransferase (octanoyl-CoA) (r), EC 2.3.1.9
   Acetyl-CoA + Octanoyl-CoA (n-C8:0CoA) ⇌ 3-Oxodecanoyl-CoA + CoA  (cytosol)
   Genes: WP_057956511.1

29. 3-hydroxyacyl-CoA dehydrogenase (3-oxodecanoyl-CoA), EC 1.1.1.35
   3-Oxodecanoyl-CoA + H+ + NADH ⇌ (S)-3-Hydroxydecanoyl-CoA + NAD+  (cytosol)
   Genes: WP_057956512.1

30. 3-hydroxyacyl-CoA dehydratase (3-hydroxydecanoyl-CoA), EC 4.2.1.74
   (S)-3-Hydroxydecanoyl-CoA ⇌ Trans-Dec-2-enoyl-CoA + H2O  (cytosol)
   Genes: WP_057956026.1 or WP_057956512.1

31. Acyl-CoA dehydrogenase (decanoyl-CoA), EC 1.3.99.3
   Decanoyl-CoA (n-C10:0CoA) + FAD ⇌ Trans-Dec-2-enoyl-CoA + FADH2  (cytosol)
   Genes: WP_082626856.1

32. 3-hydroxyacyl-CoA dehydrogenase (3-oxodecanoyl-CoA), EC 1.1.1.35
   (S)-3-Hydroxydecanoyl-CoA + NAD+ → 3-Oxodecanoyl-CoA + H+ + NADH  (cytosol)
   Genes: WP_057956512.1 or WP_082626794.1

33. Acetyl-CoA C-acyltransferase (dodecanoyl-CoA) (r), EC 2.3.1.9
   Acetyl-CoA + Dodecanoyl-CoA (n-C12:0CoA) ⇌ 3-Oxotetradecanoyl-CoA + CoA  (cytosol)
   Genes: WP_057956511.1

34. 3-hydroxyacyl-CoA dehydrogenase (3-oxotetradecanoyl-CoA), EC 1.1.1.35
   3-Oxotetradecanoyl-CoA + H+ + NADH ⇌ (S)-3-Hydroxytetradecanoyl-CoA + NAD+  (cytosol)
   Genes: WP_057956512.1

35. 3-hydroxyacyl-CoA dehydrogenase (3-oxotetradecanoyl-CoA), EC 1.1.1.35
   (S)-3-Hydroxytetradecanoyl-CoA + NAD+ → 3-Oxotetradecanoyl-CoA + H+ + NADH  (cytosol)
   Genes: WP_057956512.1 or WP_082626794.1

36. Acetyl-CoA C-acyltransferase (tetradecanoyl-CoA) (r), EC 2.3.1.9
   Acetyl-CoA + Tetradecanoyl-CoA (n-C14:0CoA) ⇌ 3-Oxohexadecanoyl-CoA + CoA  (cytosol)
   Genes: WP_057956511.1

37. 3-hydroxyacyl-CoA dehydrogenase (3-oxohexadecanoyl-CoA), EC 1.1.1.35
   3-Oxohexadecanoyl-CoA + H+ + NADH ⇌ (S)-3-Hydroxyhexadecanoyl-CoA + NAD+  (cytosol)
   Genes: WP_057956512.1

38. 3-hydroxyacyl-CoA dehydrogenase (3-oxohexadecanoyl-CoA), EC 1.1.1.35
   (S)-3-Hydroxyhexadecanoyl-CoA + NAD+ → 3-Oxohexadecanoyl-CoA + H+ + NADH  (cytosol)
   Genes: WP_057956512.1 or WP_082626794.1

39. Acetyl-CoA acyltransferase (hexadecanoyl-CoA), (r)
   3-Oxooctadecanoyl-CoA + CoA ⇌ Acetyl-CoA + Palmitoyl-CoA (n-C16:0CoA)  (cytosol)
   Genes: WP_057956511.1

40. Acetyl-CoA carboxylase, EC 6.4.1.2
   Acetyl-CoA + ATP + Bicarbonate → ADP + H+ + Malonyl-CoA + Phosphate  (cytosol)
   Genes: WP_005961537.1 and WP_005961906.1 and WP_005965843.1 and WP_057956496.1

41. Malonyl-CoA-ACP transacylase, EC 2.3.1.86
   Acyl carrier protein + Malonyl-CoA ⇌ CoA + Malonyl-[acyl-carrier protein]  (cytosol)
   Genes: WP_057956188.1 or (WP_005960717.1 and WP_057956188.1)

42. Fatty acid biosynthesis (n-C12:0)
   Acetoacetyl-ACP + 14 H+ + 4 Malonyl-[acyl-carrier protein] + 10 NADPH → 4 Acyl carrier protein + 4 CO2 + Dodecanoyl-ACP (n-C12:0ACP) + 5 H2O + 10 NADP+  (cytosol)
   Genes: (WP_005960716.1 and WP_005960718.1 and WP_005961657.1 and WP_057954954.1) or (WP_005960716.1 and WP_005960718.1 and WP_057954954.1 and WP_081417690.1)

43. Acetyl-CoA ACP transacylase, EC 2.3.1.86
   Acyl carrier protein + Acetyl-CoA ⇌ Acetyl-ACP + CoA  (cytosol)
   Genes: WP_057955782.1 or WP_057956189.1 or (WP_005960717.1 and WP_057956189.1)

44. Beta-ketoacyl-ACP synthase, EC 2.3.1.86
   Acetyl-ACP + H+ + Malonyl-[acyl-carrier protein] → Acyl carrier protein + Acetoacetyl-ACP + CO2  (cytosol)
   Genes: WP_005960718.1 or WP_057955782.1

45. Fatty acid biosynthesis (n-C14:0)
   Acetoacetyl-ACP + 17 H+ + 5 Malonyl-[acyl-carrier protein] + 12 NADPH → 5 Acyl carrier protein + 5 CO2 + 6 H2O + Myristoyl-ACP (n-C14:0ACP) + 12 NADP+  (cytosol)
   Genes: (WP_005960716.1 and WP_005960718.1 and WP_005961657.1 and WP_057954954.1) or (WP_005960716.1 and WP_005960718.1 and WP_057954954.1 and WP_081417690.1)

46. Fatty acid biosynthesis (n-C16:0)
   Acetoacetyl-ACP + 20 H+ + 6 Malonyl-[acyl-carrier protein] + 14 NADPH → 6 Acyl carrier protein + 6 CO2 + 7 H2O + 14 NADP+ + Palmitoyl-ACP (n-C16:0ACP)  (cytosol)
   Genes: (WP_005960716.1 and WP_005960718.1 and WP_005961657.1 and WP_057954954.1) or (WP_005960716.1 and WP_005960718.1 and WP_057954954.1 and WP_081417690.1)

47. 3-hydroxy-myristoyl-ACP synthesis
   Dodecanoyl-ACP (n-C12:0ACP) + 2 H+ + Malonyl-[acyl-carrier protein] + NADPH → (R)-3-Hydroxytetradecanoyl-[acyl-carrier protein] + Acyl carrier protein + CO2 + NADP+  (cytosol)
   Genes: WP_005960716.1 and WP_005960718.1

48. Beta-ketoacyl-ACP synthase (2), EC 2.3.1.180
   Acetyl-CoA + H+ + Malonyl-[acyl-carrier protein] → Acetoacetyl-ACP + CO2 + CoA  (cytosol)
   Genes: WP_057955192.1 or WP_057955782.1 or WP_057956189.1

49. Malonyl-ACP decarboxylase, EC 4.1.1.87
   H+ + Malonyl-[acyl-carrier protein] → Acetyl-ACP + CO2  (cytosol)
   Genes: WP_057955782.1

50. Acetyl-CoA C-acyltransferase (decanoyl-CoA) (r), EC 2.3.1.9
   3-Oxododecanoyl-CoA + CoA → Acetyl-CoA + Decanoyl-CoA (n-C10:0CoA)  (cytosol)
   Genes: WP_057956511.1

51. CDP-Diacylglycerol pyrophostatase (Ecoli)
   H2O + 0.02 CDPdiacylglycerol (E coli) → CMP + 2 H+ + 0.02 Phosphatidate (E.coli)  (cytosol)

52. CDP-Diacylglycerol synthetase (Ecoli)
   CTP + H+ + 0.02 Phosphatidate (E.coli) ⇌ Diphosphate + 0.02 CDPdiacylglycerol (E coli)  (cytosol)
   Genes: WP_057955309.1

53. 3-hydroxyacyl-CoA dehydrogenase (3-oxododecanoyl-CoA), EC 1.1.1.35
   3-Oxododecanoyl-CoA + H+ + NADH ⇌ (S)-3-Hydroxydodecanoyl-CoA + NAD+  (cytosol)
   Genes: WP_057956512.1

54. 3-hydroxyacyl-CoA dehydrogenase (3-oxododecanoyl-CoA), EC 1.1.1.35
   (S)-3-Hydroxydodecanoyl-CoA + NAD+ → 3-Oxododecanoyl-CoA + H+ + NADH  (cytosol)
   Genes: WP_057956512.1 or WP_082626794.1

55. 3-hydroxyacyl-CoA dehydrogenase (3-oxooctadecanoyl-CoA), peroxisomal, EC 1.1.1.35
   3-Oxooctadecanoyl-CoA + H+ + NADH ⇌ (S)-3-Hydroxyoctadecanoyl-CoA + NAD+  (cytosol)
   Genes: WP_057956512.1

56. 3-hydroxyacyl-CoA dehydrogenase (3-oxooctadecanoyl-CoA), EC 1.1.1.35
   (S)-3-Hydroxyoctadecanoyl-CoA + NAD+ → 3-Oxooctadecanoyl-CoA + H+ + NADH  (cytosol)
   Genes: WP_057956512.1 or WP_082626794.1

Subsystem: Membrane Lipid Metabolism